A KEGG organism pathway
Organism: Rodentibacter caecimuris (Prokaryotes > Bacteria > other Gammaproteobacteria > Rodentibacter)
Derived from the reference map by orthology, which does not show that the pathway is active here.

Reaction sequence 1:
1. L-Glutamate => L-Glutamyl 5-phosphate. ATP + L-Glutamate <=> ADP + L-Glutamyl 5-phosphate (R00239, EC 2.7.2.11). Catalysed by glutamate 5-kinase: proB (FEE42_06130).
2. L-Glutamyl 5-phosphate => L-Glutamate 5-semialdehyde. L-Glutamate 5-semialdehyde + Orthophosphate + NADP+ <=> L-Glutamyl 5-phosphate + NADPH + H+ (R03313, EC 1.2.1.41). Catalysed by glutamate-5-semialdehyde dehydrogenase: proA (FEE42_00095).
3. L-Glutamate 5-semialdehyde <=> (S)-1-Pyrroline-5-carboxylate. L-Glutamate 5-semialdehyde <=> (S)-1-Pyrroline-5-carboxylate + H2O (R03314). Non-enzymatic.
4. (S)-1-Pyrroline-5-carboxylate <=> L-Proline. L-Proline + NADP+ <=> (S)-1-Pyrroline-5-carboxylate + NADPH + H+ (R01251, EC 1.5.1.2). Catalysed by pyrroline-5-carboxylate reductase: FEE42_09250.

Reaction sequence 2:
1. L-Proline => (S)-1-Pyrroline-5-carboxylate. L-Proline + Quinone <=> (S)-1-Pyrroline-5-carboxylate + Hydroquinone (R01253, EC 1.5.5.2). Catalysed by RHH-type transcriptional regulator, proline utilization regulon repressor / proline dehydrogenase / delta 1-pyrroline-5-carboxylate dehydrogenase: putA (FEE42_12050).
2. (S)-1-Pyrroline-5-carboxylate <=> L-Glutamate 5-semialdehyde. L-Glutamate 5-semialdehyde <=> (S)-1-Pyrroline-5-carboxylate + H2O (R03314). Non-enzymatic.
3. L-Glutamate 5-semialdehyde => L-Glutamate. L-Glutamate 5-semialdehyde + NADP+ + H2O <=> L-Glutamate + NADPH + H+ (R13148, EC 1.2.1.88). Catalysed by RHH-type transcriptional regulator, proline utilization regulon repressor / proline dehydrogenase / delta 1-pyrroline-5-carboxylate dehydrogenase: putA.

Further reactions:
  N4-Acetylaminobutanal => 4-Acetamidobutanoate. N4-Acetylaminobutanal + NAD+ + H2O <=> 4-Acetamidobutanoate + NADH + H+ (R05050, EC 1.2.1.3). Catalysed by aldehyde dehydrogenase (NAD+): FEE42_10915.
  gamma-L-Glutamylputrescine => gamma-Glutamyl-gamma-aminobutyraldehyde. gamma-L-Glutamylputrescine + H2O + Oxygen <=> gamma-Glutamyl-gamma-aminobutyraldehyde + Ammonia + Hydrogen peroxide (R07415, EC 1.4.3.-). Catalysed by gamma-glutamylputrescine oxidase: FEE42_06985.
  (S)-1-Pyrroline-5-carboxylate <=> L-Proline. L-Proline + NAD+ <=> (S)-1-Pyrroline-5-carboxylate + NADH + H+ (R01248, EC 1.5.1.2). Catalysed by pyrroline-5-carboxylate reductase: FEE42_09250.
  L-Ornithine => Putrescine. L-Ornithine <=> Putrescine + CO2 (R00670, EC 4.1.1.17). Catalysed by ornithine decarboxylase: speF (FEE42_08380).
  4-Aminobutyraldehyde => 4-Aminobutanoate. 4-Aminobutyraldehyde + NADP+ + H2O <=> 4-Aminobutanoate + NADPH + H+ (R01986, EC 1.2.1.3). Catalysed by aldehyde dehydrogenase (NAD+): FEE42_10915.
  4-Aminobutyraldehyde => 4-Aminobutanoate. 4-Aminobutyraldehyde + NAD+ + H2O <=> 4-Aminobutanoate + NADH + H+ (R02549, EC 1.2.1.3). Catalysed by aldehyde dehydrogenase (NAD+): FEE42_10915.
  L-Glutamate 5-semialdehyde => L-Glutamate. L-Glutamate 5-semialdehyde + NAD+ + H2O <=> L-Glutamate + NADH + H+ (R00245, EC 1.2.1.88). Catalysed by RHH-type transcriptional regulator, proline utilization regulon repressor / proline dehydrogenase / delta 1-pyrroline-5-carboxylate dehydrogenase: putA.
  (S)-1-Pyrroline-5-carboxylate => L-Glutamate. (S)-1-Pyrroline-5-carboxylate + NAD+ + 2 H2O <=> L-Glutamate + NADH + H+ (R00707, EC 1.2.1.88). Catalysed by RHH-type transcriptional regulator, proline utilization regulon repressor / proline dehydrogenase / delta 1-pyrroline-5-carboxylate dehydrogenase: putA.
  L-1-Pyrroline-3-hydroxy-5-carboxylate => Hydroxyproline. Hydroxyproline + NAD+ <=> L-1-Pyrroline-3-hydroxy-5-carboxylate + NADH + H+ (R03291, EC 1.5.1.2). Catalysed by pyrroline-5-carboxylate reductase: FEE42_09250.
  L-1-Pyrroline-3-hydroxy-5-carboxylate => Hydroxyproline. Hydroxyproline + NADP+ <=> L-1-Pyrroline-3-hydroxy-5-carboxylate + NADPH + H+ (R03293, EC 1.5.1.2). Catalysed by pyrroline-5-carboxylate reductase: FEE42_09250.
  L-4-Hydroxyglutamate semialdehyde => L-erythro-4-Hydroxyglutamate. L-erythro-4-Hydroxyglutamate + NADH + H+ <=> L-4-Hydroxyglutamate semialdehyde + NAD+ + H2O (R05051, EC 1.2.1.88). Catalysed by RHH-type transcriptional regulator, proline utilization regulon repressor / proline dehydrogenase / delta 1-pyrroline-5-carboxylate dehydrogenase: putA.
  L-erythro-4-Hydroxyglutamate => (4R)-4-Hydroxy-2-oxoglutarate. L-erythro-4-Hydroxyglutamate + 2-Oxoglutarate <=> (4R)-4-Hydroxy-2-oxoglutarate + L-Glutamate (R05052, EC 2.6.1.1). Catalysed by aspartate aminotransferase: FEE42_02580.
  L-1-Pyrroline-3-hydroxy-5-carboxylate => L-erythro-4-Hydroxyglutamate. L-1-Pyrroline-3-hydroxy-5-carboxylate + NAD+ + 2 H2O <=> L-erythro-4-Hydroxyglutamate + NADH + H+ (R04444, EC 1.2.1.88). Catalysed by RHH-type transcriptional regulator, proline utilization regulon repressor / proline dehydrogenase / delta 1-pyrroline-5-carboxylate dehydrogenase: putA.
  L-1-Pyrroline-3-hydroxy-5-carboxylate => L-erythro-4-Hydroxyglutamate. L-1-Pyrroline-3-hydroxy-5-carboxylate + NADP+ + 2 H2O <=> L-erythro-4-Hydroxyglutamate + NADPH + H+ (R04445, EC 1.2.1.88). Catalysed by RHH-type transcriptional regulator, proline utilization regulon repressor / proline dehydrogenase / delta 1-pyrroline-5-carboxylate dehydrogenase: putA.

The pathway described above: Arginine and proline metabolism - Rodentibacter caecimuris
KEGG pathway rhey00330
Class: Metabolism > Amino acid metabolism

Modules complete in this genome:
  Proline biosynthesis, glutamate => proline (M00015)
  Proline degradation, proline => glutamate (M00970)
